L-proline degradation into L-glutamate in Ruegeria pomeroyi DSS-3

Class: Amino-acid degradation. Proteins placed by automatic annotation (unreviewed entries).

Sub-pathway: L-glutamate from L-proline
Step 2 of 2: L-glutamate gamma-semialdehyde dehydrogenase (EC 1.2.1.88); proline dehydrogenase (EC 1.5.5.2). Genes: putA (SPO3010, Q5LP42)
  L-glutamate 5-semialdehyde + NAD(+) + H2O = L-glutamate + NADH + 2 H(+) [RHEA:30235]
  L-proline + a quinone = (S)-1-pyrroline-5-carboxylate + a quinol + H(+) [RHEA:23784]
